DTMP biosynthesis via salvage pathway in Amphibalanus amphitrite

Class: Pyrimidine metabolism. Proteins placed by automatic annotation (unreviewed entries).

Sub-pathway: dTMP from thymine
Step 1 of 2: thymidine phosphorylase (EC 2.4.2.4); pyrimidine-nucleoside phosphorylase (EC 2.4.2.2). Genes: Tymp_2 (FJT64_027151, A0A6A4VWE7)
  thymidine + phosphate = 2-deoxy-alpha-D-ribose 1-phosphate + thymine [RHEA:16037]
